Oxidoreductases: acting on single donors with incorporation of molecular oxygen (oxygenases). The oxygen incorporated need not be derived from O2 (EC 1.13) in the metabolic network rhea_CRYNJ of Cryptococcus neoformans var. neoformans serotype D (strain JEC21 / ATCC MYA-565) (Filobasidiella neoformans)

- acireductone dioxygenase (Ni(2+)-requiring): 1,2-dihydroxy-5-(methylsulfanyl)pent-1-en-3-one + O2 <=> 2 H(+) + formate + CO + 3-(methylsulfanyl)propanoate [generic compartment 1]. Genes: CNH03570. EC 1.13.11.53
- 3-hydroxyanthranilate 3,4-dioxygenase: 3-hydroxyanthranilate + O2 <=> (2Z,4Z)-2-amino-3-carboxymuconate 6-semialdehyde [generic compartment 1]. Genes: CNB05620. EC 1.13.11.6
- acireductone dioxygenase (Fe(2+)-requiring): 1,2-dihydroxy-5-(methylsulfanyl)pent-1-en-3-one + O2 <=> 2 H(+) + 4-methylsulfanyl-2-oxobutanoate + formate [generic compartment 1]. Genes: CNH03570. EC 1.13.11.54
